Organism: Nocardia stercoris. Proteins placed by automatic annotation (unreviewed entries).

Member: 2-phospho-L-lactate transferase (EC 2.7.8.28). Genes: fbiA (EBN03_01980, A0A3M2LGM0)
  enolpyruvoyl-2-diphospho-5'-guanosine + 7,8-didemethyl-8-hydroxy-5-deazariboflavin = dehydro coenzyme F420-0 + GMP + H(+) [RHEA:27510]
Member: phosphoenolpyruvate guanylyltransferase (EC 2.7.7.105). Genes: cofC (EBN03_04485, A0A3M2LDC2)
  phosphoenolpyruvate + GTP + H(+) = enolpyruvoyl-2-diphospho-5'-guanosine + diphosphate [RHEA:30519]
Member: coenzyme F420-0:L-glutamate ligase (EC 6.3.2.31); coenzyme F420-1:gamma-L-glutamate ligase (EC 6.3.2.34); dehydro coenzyme F420 reductase (EC 1.3.8.17). Genes: fbiB (EBN03_01985, A0A3M2LC32)
  oxidized coenzyme F420-0 + GTP + L-glutamate = oxidized coenzyme F420-1 + GDP + phosphate + H(+) [RHEA:30555]
  oxidized coenzyme F420-1 + GTP + L-glutamate = oxidized coenzyme F420-2 + GDP + phosphate + H(+) [RHEA:30523]
  oxidized coenzyme F420-0 + FMN + H(+) = dehydro coenzyme F420-0 + FMNH2 [RHEA:60360]

Pathway: coenzyme F420 biosynthesis (cofactor biosynthesis) in Nocardia stercoris.
